Purine metabolism - Mycolicibacterium hassiacum
KEGG pathway mhas00230
Organism: Mycolicibacterium hassiacum (Prokaryotes > Bacteria > Actinomycetota > Mycolicibacterium)
Projected from a reference pathway through KEGG orthologs, so not all of it need apply to this organism.
Class: Metabolism > Nucleotide metabolism

[De novo purine biosynthesis, PRPP + glutamine => IMP (module M00048, complete in this genome)]
1. 5-Phospho-alpha-D-ribose 1-diphosphate + L-Glutamine => 5-Phosphoribosylamine. 5-Phosphoribosylamine + Diphosphate + L-Glutamate <=> L-Glutamine + 5-Phospho-alpha-D-ribose 1-diphosphate + H2O (R01072, EC 2.4.2.14). Catalysed by amidophosphoribosyltransferase: purF (MHAS_03607).
2. 5-Phosphoribosylamine => 5'-Phosphoribosylglycinamide. ATP + 5-Phosphoribosylamine + Glycine <=> ADP + Orthophosphate + 5'-Phosphoribosylglycinamide (R04144, EC 6.3.4.13). Catalysed by phosphoribosylamine---glycine ligase: purD (MHAS_03636).
3. 5'-Phosphoribosylglycinamide => 5'-Phosphoribosyl-N-formylglycinamide. 10-Formyltetrahydrofolate + 5'-Phosphoribosylglycinamide <=> Tetrahydrofolate + 5'-Phosphoribosyl-N-formylglycinamide (R04325, EC 2.1.2.2). Catalysed by phosphoribosylglycinamide formyltransferase 1: purN (MHAS_03374). Alternatively: Formate + ATP + 5'-Phosphoribosylglycinamide <=> ADP + Orthophosphate + 5'-Phosphoribosyl-N-formylglycinamide (R06974, EC 6.3.1.21). Catalysed by phosphoribosylglycinamide formyltransferase 2: purT (MHAS_04706).
4. 5'-Phosphoribosyl-N-formylglycinamide => 2-(Formamido)-N1-(5'-phosphoribosyl)acetamidine. ATP + 5'-Phosphoribosyl-N-formylglycinamide + L-Glutamine + H2O <=> ADP + Orthophosphate + 2-(Formamido)-N1-(5'-phosphoribosyl)acetamidine + L-Glutamate (R04463, EC 6.3.5.3). Catalysed by phosphoribosylformylglycinamidine synthase subunit PurS: purS (MHAS_03619); phosphoribosylformylglycinamidine synthase subunit PurQ / glutaminase: purQ (MHAS_03618); phosphoribosylformylglycinamidine synthase subunit PurL: purL (MHAS_03612).
5. 2-(Formamido)-N1-(5'-phosphoribosyl)acetamidine => Aminoimidazole ribotide. ATP + 2-(Formamido)-N1-(5'-phosphoribosyl)acetamidine <=> ADP + Orthophosphate + Aminoimidazole ribotide (R04208, EC 6.3.3.1). Catalysed by phosphoribosylformylglycinamidine cyclo-ligase: purM (MHAS_03605).
6. Aminoimidazole ribotide => 5-Carboxyamino-1-(5-phospho-D-ribosyl)imidazole. ATP + Aminoimidazole ribotide + HCO3- <=> ADP + Orthophosphate + 5-Carboxyamino-1-(5-phospho-D-ribosyl)imidazole (R07404, EC 6.3.4.18). Catalysed by 5-(carboxyamino)imidazole ribonucleotide synthase: purK (MHAS_00494).
7. 5-Carboxyamino-1-(5-phospho-D-ribosyl)imidazole <=> 1-(5-Phospho-D-ribosyl)-5-amino-4-imidazolecarboxylate (R07405, EC 5.4.99.18). Catalysed by 5-(carboxyamino)imidazole ribonucleotide mutase: purE (MHAS_00495).
8. 1-(5-Phospho-D-ribosyl)-5-amino-4-imidazolecarboxylate <=> 1-(5'-Phosphoribosyl)-5-amino-4-(N-succinocarboxamide)-imidazole. ATP + 1-(5-Phospho-D-ribosyl)-5-amino-4-imidazolecarboxylate + L-Aspartate <=> ADP + Orthophosphate + 1-(5'-Phosphoribosyl)-5-amino-4-(N-succinocarboxamide)-imidazole (R04591, EC 6.3.2.6). Catalysed by phosphoribosylaminoimidazole-succinocarboxamide synthase: purC (MHAS_03628).
9. 1-(5'-Phosphoribosyl)-5-amino-4-(N-succinocarboxamide)-imidazole <=> 1-(5'-Phosphoribosyl)-5-amino-4-imidazolecarboxamide. 1-(5'-Phosphoribosyl)-5-amino-4-(N-succinocarboxamide)-imidazole <=> Fumarate + 1-(5'-Phosphoribosyl)-5-amino-4-imidazolecarboxamide (R04559, EC 4.3.2.2). Catalysed by adenylosuccinate lyase: purB (MHAS_03632).
10. 1-(5'-Phosphoribosyl)-5-amino-4-imidazolecarboxamide => 1-(5'-Phosphoribosyl)-5-formamido-4-imidazolecarboxamide. 10-Formyltetrahydrofolate + 1-(5'-Phosphoribosyl)-5-amino-4-imidazolecarboxamide <=> Tetrahydrofolate + 1-(5'-Phosphoribosyl)-5-formamido-4-imidazolecarboxamide (R04560, EC 2.1.2.3). Catalysed by phosphoribosylaminoimidazolecarboxamide formyltransferase / IMP cyclohydrolase: purH (MHAS_03373).
11. 1-(5'-Phosphoribosyl)-5-formamido-4-imidazolecarboxamide <=> IMP. IMP + H2O <=> 1-(5'-Phosphoribosyl)-5-formamido-4-imidazolecarboxamide (R01127, EC 3.5.4.10). Catalysed by phosphoribosylaminoimidazolecarboxamide formyltransferase / IMP cyclohydrolase: purH.

[Guanine ribonucleotide biosynthesis, IMP => GDP,GTP (module M00050, complete in this genome)]
1. IMP => Xanthosine 5'-phosphate. IMP + NAD+ + H2O <=> Xanthosine 5'-phosphate + NADH + H+ (R01130, EC 1.1.1.205). Catalysed by IMP dehydrogenase: guaB_1 (MHAS_00382), MHAS_00383.
2. Xanthosine 5'-phosphate => GMP. ATP + Xanthosine 5'-phosphate + Ammonia <=> AMP + Diphosphate + GMP (R01230, EC 6.3.5.2). Catalysed by GMP synthase (glutamine-hydrolysing): guaA_1 (MHAS_00390), guaA_3 (MHAS_01909). Alternatively: ATP + Xanthosine 5'-phosphate + L-Glutamine + H2O <=> AMP + Diphosphate + GMP + L-Glutamate (R01231, EC 6.3.5.2). Catalysed by GMP synthase (glutamine-hydrolysing): guaA_1, guaA_3.
3. GMP <=> GDP. ATP + GMP <=> ADP + GDP (R00332, EC 2.7.4.8). Catalysed by guanylate kinase: gmk (MHAS_02184).
4. GDP <=> GTP. ATP + GDP <=> ADP + GTP (R00330, EC 2.7.4.6). Catalysed by nucleoside-diphosphate kinase: ndkA (MHAS_01254).

[Adenine ribonucleotide biosynthesis, IMP => ADP,ATP (module M00049, complete in this genome)]
1. IMP => N6-(1,2-Dicarboxyethyl)-AMP. GTP + IMP + L-Aspartate <=> GDP + Orthophosphate + N6-(1,2-Dicarboxyethyl)-AMP (R01135, EC 6.3.4.4). Catalysed by adenylosuccinate synthase: purA (MHAS_04702).
2. N6-(1,2-Dicarboxyethyl)-AMP => AMP. N6-(1,2-Dicarboxyethyl)-AMP <=> Fumarate + AMP (R01083, EC 4.3.2.2). Catalysed by adenylosuccinate lyase: purB.
3. AMP <=> ADP. ATP + AMP <=> 2 ADP (R00127, EC 2.7.4.3). Catalysed by adenylate kinase: adk_1 (MHAS_00261).
4. ADP <=> ATP. ATP + NDP <=> ADP + Nucleoside triphosphate (R00331, EC 2.7.4.6). Catalysed by nucleoside-diphosphate kinase: ndkA.

[Deoxyribonucleotide biosynthesis, ADP/GDP/CDP/UDP => dATP/dGTP/dCTP/dUTP (module M00053, complete in this genome)]
1. ADP => dADP. dADP + Thioredoxin disulfide + H2O <=> Thioredoxin + ADP (R02017, EC 1.17.4.1). Catalysed by ribonucleoside-diphosphate reductase alpha chain: nrdE1 (MHAS_00871), nrdZ (MHAS_01675); ribonucleoside-diphosphate reductase beta chain: nrdF2 (MHAS_00885).
2. dADP <=> dATP. ATP + dADP <=> ADP + dATP (R01137, EC 2.7.4.6). Catalysed by nucleoside-diphosphate kinase: ndkA.
3. New starting compound: GDP => dGDP. dGDP + Thioredoxin disulfide + H2O <=> GDP + Thioredoxin (R02019, EC 1.17.4.1). Catalysed by ribonucleoside-diphosphate reductase alpha chain: nrdE1, nrdZ; ribonucleoside-diphosphate reductase beta chain: nrdF2.
4. dGDP <=> dGTP. ATP + dGDP <=> ADP + dGTP (R01857, EC 2.7.4.6). Catalysed by nucleoside-diphosphate kinase: ndkA.
5. New starting compound: CDP => dCDP. dCDP + Thioredoxin disulfide + H2O <=> Thioredoxin + CDP (R02024, EC 1.17.4.1). Catalysed by ribonucleoside-diphosphate reductase alpha chain: nrdE1, nrdZ; ribonucleoside-diphosphate reductase beta chain: nrdF2.
6. dCDP => dCTP. ATP + dCDP <=> ADP + dCTP (R02326, EC 2.7.4.6). Catalysed by nucleoside-diphosphate kinase: ndkA.
7. New starting compound: UDP => dUDP. dUDP + Thioredoxin disulfide + H2O <=> Thioredoxin + UDP (R02018, EC 1.17.4.1). Catalysed by ribonucleoside-diphosphate reductase alpha chain: nrdE1, nrdZ; ribonucleoside-diphosphate reductase beta chain: nrdF2.
8. dUDP => dUTP. ATP + dUDP <=> ADP + dUTP (R02331, EC 2.7.4.6). Catalysed by nucleoside-diphosphate kinase: ndkA.

[Adenine ribonucleotide degradation, AMP => Urate (module M00958, partly present)]
1. AMP => IMP. Reaction R00181. No gene is listed for this step.
2. IMP => Inosine. IMP + H2O <=> Inosine + Orthophosphate (R01126, EC 3.1.3.5). Catalysed by 5'-nucleotidase: nagD_1 (MHAS_01024).
3. From the substrate of step 1: AMP => Adenosine. AMP + H2O <=> Adenosine + Orthophosphate (R00183, EC 3.1.3.5). Catalysed by 5'-nucleotidase: nagD_1.
4. Adenosine => Inosine. Adenosine + H2O <=> Inosine + Ammonia (R01560, EC 3.5.4.4). Catalysed by adenosine deaminase: add (MHAS_00441); purine-nucleoside/S-methyl-5'-thioadenosine phosphorylase / adenosine deaminase: MHAS_01551.
5. Inosine <=> Hypoxanthine. Inosine + Orthophosphate <=> Hypoxanthine + alpha-D-Ribose 1-phosphate (R01863, EC 2.4.2.1). Catalysed by purine-nucleoside phosphorylase: punA (MHAS_00448); purine-nucleoside/S-methyl-5'-thioadenosine phosphorylase / adenosine deaminase: MHAS_01551.
6. Hypoxanthine => Xanthine. Reaction R01768 or R01769. No gene is listed for this step.
7. Xanthine => Urate. Reaction R02103 or R02107. No gene is listed for this step.

[Guanine ribonucleotide degradation, GMP => Urate (module M00959, partly present)]
1. GMP => Guanosine. GMP + H2O <=> Guanosine + Orthophosphate (R01227, EC 3.1.3.5). Catalysed by 5'-nucleotidase: nagD_1.
2. Guanosine <=> Guanine. Guanosine + Orthophosphate <=> Guanine + alpha-D-Ribose 1-phosphate (R02147, EC 2.4.2.1). Catalysed by purine-nucleoside phosphorylase: punA; purine-nucleoside/S-methyl-5'-thioadenosine phosphorylase / adenosine deaminase: MHAS_01551.
3. Guanine => Xanthine. Reaction R01676. No gene is listed for this step.
4. Xanthine => Urate. Reaction R02103 or R02107. No gene is listed for this step.

[Further reactions]
5-Hydroxy-2-oxo-4-ureido-2,5-dihydro-1H-imidazole-5-carboxylate => (S)-Allantoin. 5-Hydroxy-2-oxo-4-ureido-2,5-dihydro-1H-imidazole-5-carboxylate <=> (S)-Allantoin + CO2 (R06604, EC 4.1.1.97). Catalysed by 2-oxo-4-hydroxy-4-carboxy-5-ureidoimidazoline decarboxylase: pucL (MHAS_03837).
(S)-Allantoin <=> Allantoate. (S)-Allantoin + H2O <=> Allantoate (R02425, EC 3.5.2.5). Catalysed by allantoinase: pgdA (MHAS_03557).
Allantoate <=> Urea. Allantoate + H2O <=> (S)-Ureidoglycolate + Urea (R02422, EC 3.5.3.4). Catalysed by allantoicase: alc (MHAS_03556).
D-Ribose 5-phosphate => 5-Phospho-alpha-D-ribose 1-diphosphate. ATP + D-Ribose 5-phosphate <=> AMP + 5-Phospho-alpha-D-ribose 1-diphosphate (R01049, EC 2.7.6.1). Catalysed by ribose-phosphate pyrophosphokinase: prs (MHAS_03299).
1-(5'-Phosphoribosyl)-5-amino-4-imidazolecarboxamide <=> 5-Amino-4-imidazolecarboxyamide. 1-(5'-Phosphoribosyl)-5-amino-4-imidazolecarboxamide + Diphosphate <=> 5-Amino-4-imidazolecarboxyamide + 5-Phospho-alpha-D-ribose 1-diphosphate (R04378, EC 2.4.2.7). Catalysed by adenine phosphoribosyltransferase: apt (MHAS_02254).
Hypoxanthine => IMP. IMP + Diphosphate <=> Hypoxanthine + 5-Phospho-alpha-D-ribose 1-diphosphate (R01132, EC 2.4.2.8). Catalysed by hypoxanthine phosphoribosyltransferase: hpt (MHAS_03832).
Adenine <=> Deoxyadenosine. Deoxyadenosine + Orthophosphate <=> Adenine + 2-Deoxy-D-ribose 1-phosphate (R02557, EC 2.4.2.1). Catalysed by purine-nucleoside phosphorylase: punA.
dAMP <=> dADP. ATP + dAMP <=> ADP + dADP (R01547, EC 2.7.4.3). Catalysed by adenylate kinase: adk_1.
dAMP <=> Deoxyadenosine. dAMP + H2O <=> Deoxyadenosine + Orthophosphate (R02088, EC 3.1.3.5). Catalysed by 5'-nucleotidase: nagD_1.
Deoxyadenosine => Deoxyinosine. Deoxyadenosine + H2O <=> Deoxyinosine + Ammonia (R02556, EC 3.5.4.4). Catalysed by adenosine deaminase: add.
Deoxyinosine <=> Hypoxanthine. Deoxyinosine + Orthophosphate <=> Hypoxanthine + 2-Deoxy-D-ribose 1-phosphate (R02748, EC 2.4.2.1). Catalysed by purine-nucleoside phosphorylase: punA.
AMP <=> Adenine. AMP + Diphosphate <=> Adenine + 5-Phospho-alpha-D-ribose 1-diphosphate (R00190, EC 2.4.2.7). Catalysed by adenine phosphoribosyltransferase: apt.
Inosine => Hypoxanthine. Inosine + H2O <=> Hypoxanthine + D-Ribose (R01770, EC 3.2.2.1). Catalysed by purine nucleosidase: rihA (MHAS_00393).
Adenosine <=> AMP. ATP + Adenosine <=> ADP + AMP (R00185, EC 2.7.1.20). Catalysed by adenosine kinase: adoK (MHAS_01505).
Adenosine => Adenine. Adenosine + H2O <=> Adenine + D-Ribose (R01245, EC 3.2.2.1). Catalysed by purine nucleosidase: rihA.
Adenosine <=> Adenine. Adenosine + Orthophosphate <=> Adenine + alpha-D-Ribose 1-phosphate (R01561, EC 2.4.2.1). Catalysed by purine-nucleoside phosphorylase: punA; purine-nucleoside/S-methyl-5'-thioadenosine phosphorylase / adenosine deaminase: MHAS_01551.
Xanthine => Xanthosine 5'-phosphate. Xanthosine 5'-phosphate + Diphosphate <=> Xanthine + 5-Phospho-alpha-D-ribose 1-diphosphate (R02142, EC 2.4.2.8). Catalysed by hypoxanthine phosphoribosyltransferase: hpt.
Xanthosine 5'-phosphate => Xanthosine. Xanthosine 5'-phosphate + H2O <=> Xanthosine + Orthophosphate (R02719, EC 3.1.3.5). Catalysed by 5'-nucleotidase: nagD_1.
Xanthosine => Xanthine. Xanthosine + H2O <=> Xanthine + D-Ribose (R02143, EC 3.2.2.1). Catalysed by purine nucleosidase: rihA.
Xanthosine <=> Xanthine. Xanthosine + Orthophosphate <=> Xanthine + alpha-D-Ribose 1-phosphate (R02297, EC 2.4.2.1). Catalysed by purine-nucleoside phosphorylase: punA.
(S)-Allantoin <=> (R)(-)-Allantoin (R03925, EC 5.1.99.3). Catalysed by allantoin racemase: MHAS_03558.
Urea => HCO3- + Ammonia. Urea + 2 H2O <=> HCO3- + 2 Ammonia (R13420, EC 3.5.1.5). Catalysed by urease subunit alpha: ureC_1 (MHAS_01823), ureC_2 (MHAS_03550); urease subunit beta: ureB (MHAS_01822); urease subunit gamma: ureA_1 (MHAS_01821); urease subunit gamma/beta: ureA_2 (MHAS_03549).
ADP => P1,P4-Bis(5'-adenosyl)tetraphosphate. ADP + ATP <=> Orthophosphate + P1,P4-Bis(5'-adenosyl)tetraphosphate (R00126, EC 2.7.7.53). Catalysed by ATP adenylyltransferase: MHAS_02275.
ATP => AMP. ATP + H2O <=> AMP + Diphosphate (R00087, EC 3.6.1.9). Catalysed by nucleoside triphosphate diphosphatase: mazG (MHAS_03293).
ATP => 3',5'-Cyclic AMP. ATP <=> 3',5'-Cyclic AMP + Diphosphate (R00089, EC 4.6.1.1). Catalysed by adenylate cyclase: MHAS_01496, cyaB_3 (MHAS_02650), MHAS_02784, cyaB_5 (MHAS_03848).
GMP => IMP. IMP + Ammonia + NADP+ <=> GMP + NADPH + H+ (R01134, EC 1.7.1.7). Catalysed by GMP reductase: guaB1 (MHAS_01815).
Guanosine => Guanine. Guanosine + H2O <=> Guanine + D-Ribose (R01677, EC 3.2.2.1). Catalysed by purine nucleosidase: rihA.
Guanine => GMP. GMP + Diphosphate <=> Guanine + 5-Phospho-alpha-D-ribose 1-diphosphate (R01229, EC 2.4.2.8). Catalysed by hypoxanthine phosphoribosyltransferase: hpt.
dGTP => dGMP. dGTP + H2O <=> dGMP + Diphosphate (R01855, EC 3.6.1.-). Catalysed by XTP/dITP diphosphohydrolase: MHAS_02660; XTP/dITP diphosphohydrolase: MHAS_02660, mazG.
dGMP <=> Deoxyguanosine. dGMP + H2O <=> Deoxyguanosine + Orthophosphate (R01968, EC 3.1.3.5). Catalysed by 5'-nucleotidase: nagD_1.
dGMP <=> dGDP. ATP + dGMP <=> ADP + dGDP (R02090, EC 2.7.4.8). Catalysed by guanylate kinase: gmk.
N6-Succino-2-amino-2'-deoxyadenylate => dZMP. N6-Succino-2-amino-2'-deoxyadenylate <=> dZMP + Fumarate (R12851, EC 4.3.2.2). Catalysed by adenylosuccinate lyase: purB.
dZMP => dZDP. dZMP + ATP <=> dZDP + ADP (R12852, EC 2.7.4.8). Catalysed by guanylate kinase: gmk.
dZDP => dZTP. dZDP + ATP <=> dZTP + ADP (R12853, EC 2.7.4.6). Catalysed by nucleoside-diphosphate kinase: ndkA.
Deoxyguanosine <=> Guanine. Deoxyguanosine + Orthophosphate <=> Guanine + 2-Deoxy-D-ribose 1-phosphate (R01969, EC 2.4.2.1). Catalysed by purine-nucleoside phosphorylase: punA.
dGTP => Deoxyguanosine. dGTP + H2O <=> Deoxyguanosine + Triphosphate (R01856, EC 3.1.5.1). Catalysed by dGTPase: dgt (MHAS_01379).
GTP => GMP. GTP + H2O <=> GMP + Diphosphate (R00426, EC 3.6.1.9). Catalysed by nucleoside triphosphate diphosphatase: mazG.
GTP => Guanosine 3'-diphosphate 5'-triphosphate. ATP + GTP <=> AMP + Guanosine 3'-diphosphate 5'-triphosphate (R00429, EC 2.7.6.5). Catalysed by GTP diphosphokinase / guanosine-3',5'-bis(diphosphate) 3'-diphosphatase: relA_2 (MHAS_02253).
Guanosine 3'-diphosphate 5'-triphosphate <=> Guanosine 3',5'-bis(diphosphate). Guanosine 3'-diphosphate 5'-triphosphate + H2O <=> Guanosine 3',5'-bis(diphosphate) + Orthophosphate (R03409, EC 3.6.1.11, 3.6.1.40). Catalysed by exopolyphosphatase / guanosine-5'-triphosphate,3'-diphosphate pyrophosphatase: gppA_1 (MHAS_03287), gppA_2 (MHAS_04864).
Guanosine 3',5'-bis(diphosphate) <=> GDP. Guanosine 3',5'-bis(diphosphate) + H2O <=> GDP + Diphosphate (R00336, EC 3.1.7.2). Catalysed by GTP diphosphokinase / guanosine-3',5'-bis(diphosphate) 3'-diphosphatase: relA_2.
GTP => 3',5'-Cyclic GMP. GTP <=> 3',5'-Cyclic GMP + Diphosphate (R00434, EC 4.6.1.1). Catalysed by adenylate cyclase: MHAS_01496, cyaB_3, MHAS_02784, cyaB_5.
IDP <=> ITP. ATP + IDP <=> ADP + ITP (R00722, EC 2.7.4.6). Catalysed by nucleoside-diphosphate kinase: ndkA.
ITP => IMP. ITP + H2O <=> IMP + Diphosphate (R00720, EC 3.6.1.66). Catalysed by XTP/dITP diphosphohydrolase: MHAS_02660; XTP/dITP diphosphohydrolase: MHAS_02660, mazG.
alpha-D-Ribose 1-phosphate <=> D-Ribose 5-phosphate (R01057, EC 5.4.2.2). Catalysed by phosphoglucomutase: pgm (MHAS_00786).
XTP => Xanthosine 5'-phosphate. XTP + H2O <=> Xanthosine 5'-phosphate + Diphosphate (R02720, EC 3.6.1.66). Catalysed by XTP/dITP diphosphohydrolase: MHAS_02660.
dIDP <=> dITP. ATP + dIDP <=> ADP + dITP (R03530, EC 2.7.4.6). Catalysed by nucleoside-diphosphate kinase: ndkA.
dITP => 2'-Deoxyinosine 5'-phosphate. dITP + H2O <=> 2'-Deoxyinosine 5'-phosphate + Diphosphate (R03531, EC 3.6.1.66). Catalysed by XTP/dITP diphosphohydrolase: MHAS_02660.
Sulfate => Adenylyl sulfate. ATP + Sulfate <=> Diphosphate + Adenylyl sulfate (R00529, EC 2.7.7.4). Catalysed by bifunctional enzyme CysN/CysC: cysNC (MHAS_02753); sulfate adenylyltransferase subunit 2: cysD (MHAS_02754).
Adenylyl sulfate => 3'-Phosphoadenylyl sulfate. ATP + Adenylyl sulfate <=> ADP + 3'-Phosphoadenylyl sulfate (R00509, EC 2.7.1.25). Catalysed by bifunctional enzyme CysN/CysC: cysNC.
Adenylyl sulfate => P1,P4-Bis(5'-adenosyl)tetraphosphate. Adenylyl sulfate + ATP <=> Sulfate + P1,P4-Bis(5'-adenosyl)tetraphosphate (R01618, EC 2.7.7.53). Catalysed by ATP adenylyltransferase: MHAS_02275.

[Modules complete in this genome]
De novo purine biosynthesis, PRPP + glutamine => IMP (M00048)
Adenine ribonucleotide biosynthesis, IMP => ADP,ATP (M00049)
Guanine ribonucleotide biosynthesis, IMP => GDP,GTP (M00050)
Deoxyribonucleotide biosynthesis, ADP/GDP/CDP/UDP => dATP/dGTP/dCTP/dUTP (M00053)
PRPP biosynthesis, ribose-5P => PRPP (M00005)
